Pathway: Valine, leucine and isoleucine biosynthesis - Microbacterium esteraromaticum
KEGG pathway mest00290
Organism: Microbacterium esteraromaticum (Prokaryotes > Bacteria > Actinomycetota > Microbacterium)
Projected from a reference pathway through KEGG orthologs, so not all of it need apply to this organism.
Class: Metabolism > Amino acid metabolism

Valine/isoleucine biosynthesis, pyruvate => valine / 2-oxobutanoate => isoleucine (module M00019, complete in this genome)
Step 1: Pyruvate => (S)-2-Acetolactate. (S)-2-Acetolactate + CO2 <=> 2 Pyruvate (R00226, EC 2.2.1.6). Catalysed by acetolactate synthase I/II/III large subunit: PTQ19_06270; acetolactate synthase I/III small subunit: ilvN (PTQ19_06275).
Step 2: (S)-2-Acetolactate <=> 3-Hydroxy-3-methyl-2-oxobutanoic acid (R05071, EC 1.1.1.86). Catalysed by ketol-acid reductoisomerase: ilvC (PTQ19_06280).
Step 3: 3-Hydroxy-3-methyl-2-oxobutanoic acid <=> (R)-2,3-Dihydroxy-3-methylbutanoate. (R)-2,3-Dihydroxy-3-methylbutanoate + NADP+ <=> 3-Hydroxy-3-methyl-2-oxobutanoic acid + NADPH + H+ (R04440, EC 1.1.1.86). Catalysed by ketol-acid reductoisomerase: ilvC.
  Alternative to steps 2-3: (S)-2-Acetolactate => (R)-2,3-Dihydroxy-3-methylbutanoate. (R)-2,3-Dihydroxy-3-methylbutanoate + NADP+ <=> (S)-2-Acetolactate + NADPH + H+ (R04439, EC 1.1.1.86). Catalysed by ketol-acid reductoisomerase: ilvC.
Step 4: (R)-2,3-Dihydroxy-3-methylbutanoate => 3-Methyl-2-oxobutanoic acid. (R)-2,3-Dihydroxy-3-methylbutanoate <=> 3-Methyl-2-oxobutanoic acid + H2O (R04441, EC 4.2.1.9). Catalysed by dihydroxy-acid dehydratase: ilvD (PTQ19_06265).
Step 5: 3-Methyl-2-oxobutanoic acid => L-Valine. L-Valine + 2-Oxoglutarate <=> 3-Methyl-2-oxobutanoic acid + L-Glutamate (R01214, EC 2.6.1.42). Catalysed by branched-chain amino acid aminotransferase: PTQ19_06365.
Step 6: New starting compound: 2-Oxobutanoate => (S)-2-Aceto-2-hydroxybutanoate. Pyruvate + 2-Oxobutanoate <=> (S)-2-Aceto-2-hydroxybutanoate + CO2 (R08648, EC 2.2.1.6). Catalysed by acetolactate synthase I/II/III large subunit: PTQ19_06270; acetolactate synthase I/III small subunit: ilvN.
Step 7: (S)-2-Aceto-2-hydroxybutanoate <=> (R)-3-Hydroxy-3-methyl-2-oxopentanoate (R05069, EC 1.1.1.86). Catalysed by ketol-acid reductoisomerase: ilvC.
Step 8: (R)-3-Hydroxy-3-methyl-2-oxopentanoate <=> (R)-2,3-Dihydroxy-3-methylpentanoate. (R)-2,3-Dihydroxy-3-methylpentanoate + NADP+ <=> (R)-3-Hydroxy-3-methyl-2-oxopentanoate + NADPH + H+ (R05068, EC 1.1.1.86). Catalysed by ketol-acid reductoisomerase: ilvC.
Step 9: (R)-2,3-Dihydroxy-3-methylpentanoate => (S)-3-Methyl-2-oxopentanoic acid. (R)-2,3-Dihydroxy-3-methylpentanoate <=> (S)-3-Methyl-2-oxopentanoic acid + H2O (R05070, EC 4.2.1.9). Catalysed by dihydroxy-acid dehydratase: ilvD.
Step 10: (S)-3-Methyl-2-oxopentanoic acid => L-Isoleucine. L-Isoleucine + 2-Oxoglutarate <=> (S)-3-Methyl-2-oxopentanoic acid + L-Glutamate (R02199, EC 2.6.1.42). Catalysed by branched-chain amino acid aminotransferase: PTQ19_06365.

Leucine biosynthesis, 2-oxoisovalerate => 2-oxoisocaproate (module M00432, complete in this genome)
Step 1: 3-Methyl-2-oxobutanoic acid + Acetyl-CoA => alpha-Isopropylmalate. alpha-Isopropylmalate + CoA <=> Acetyl-CoA + 3-Methyl-2-oxobutanoic acid + H2O (R01213, EC 2.3.3.13). Catalysed by 2-isopropylmalate synthase: leuA (PTQ19_08790), PTQ19_14180.
Step 2: alpha-Isopropylmalate <=> (2R,3S)-3-Isopropylmalate. alpha-Isopropylmalate <=> 2-Isopropylmaleate + H2O (R03968, EC 4.2.1.33). Catalysed by 3-isopropylmalate/(R)-2-methylmalate dehydratase large subunit: leuC (PTQ19_06505); 3-isopropylmalate/(R)-2-methylmalate dehydratase small subunit: leuD (PTQ19_06510). Then: (2R,3S)-3-Isopropylmalate <=> 2-Isopropylmaleate + H2O (R04001, EC 4.2.1.33). Catalysed by 3-isopropylmalate/(R)-2-methylmalate dehydratase large subunit: leuC; 3-isopropylmalate/(R)-2-methylmalate dehydratase small subunit: leuD.
Step 3: (2R,3S)-3-Isopropylmalate => 4-Methyl-2-oxopentanoate. (2R,3S)-3-Isopropylmalate + NAD+ <=> (2S)-2-Isopropyl-3-oxosuccinate + NADH + H+ (R04426, EC 1.1.1.85). Catalysed by 3-isopropylmalate dehydrogenase: PTQ19_06360. Then: 4-Methyl-2-oxopentanoate + CO2 <=> (2S)-2-Isopropyl-3-oxosuccinate (R01652). Non-enzymatic.

Isoleucine biosynthesis, pyruvate => 2-oxobutanoate (module M00535, partly present)
Step 1: Pyruvate => (R)-2-Methylmalate. Reaction R07399. No gene is listed for this step.
Step 2: (R)-2-Methylmalate => 2-Methylmaleate. (R)-2-Methylmalate <=> 2-Methylmaleate + H2O (R03896, EC 4.2.1.35). Catalysed by 3-isopropylmalate/(R)-2-methylmalate dehydratase large subunit: leuC; 3-isopropylmalate/(R)-2-methylmalate dehydratase small subunit: leuD.
Step 3: 2-Methylmaleate => D-erythro-3-Methylmalate. 2-Methylmaleate + H2O <=> D-erythro-3-Methylmalate (R03898, EC 4.2.1.35). Catalysed by 3-isopropylmalate/(R)-2-methylmalate dehydratase large subunit: leuC; 3-isopropylmalate/(R)-2-methylmalate dehydratase small subunit: leuD.
Step 4: D-erythro-3-Methylmalate => 2-Oxobutanoate. 2-Oxobutanoate + CO2 + NADH + H+ <=> D-erythro-3-Methylmalate + NAD+ (R00994, EC 1.1.1.85). Catalysed by 3-isopropylmalate dehydrogenase: PTQ19_06360.

Further reactions
  L-Threonine => 2-Oxobutanoate. L-Threonine <=> 2-Oxobutanoate + Ammonia (R00996, EC 4.3.1.19). Catalysed by threonine dehydratase: ilvA (PTQ19_04420).
  3-Methyl-2-oxobutanoic acid <=> L-Valine. L-Valine + Pyruvate <=> 3-Methyl-2-oxobutanoic acid + L-Alanine (R01215, EC 2.6.1.66). Catalysed by alanine-synthesizing transaminase: PTQ19_05290.
  3-Methyl-2-oxobutanoic acid => L-Valine. L-Valine + H2O + NAD+ <=> 3-Methyl-2-oxobutanoic acid + Ammonia + NADH + H+ (R01434, EC 1.4.1.9). Catalysed by leucine dehydrogenase: PTQ19_09745.
  (S)-3-Methyl-2-oxopentanoic acid => L-Isoleucine. L-Isoleucine + NAD+ + H2O <=> (S)-3-Methyl-2-oxopentanoic acid + Ammonia + NADH + H+ (R02196, EC 1.4.1.9). Catalysed by leucine dehydrogenase: PTQ19_09745.
  L-Leucine <=> 4-Methyl-2-oxopentanoate. L-Leucine + H2O + NAD+ <=> 4-Methyl-2-oxopentanoate + Ammonia + NADH + H+ (R01088, EC 1.4.1.9). Catalysed by leucine dehydrogenase: PTQ19_09745.
  L-Leucine <=> 4-Methyl-2-oxopentanoate. L-Leucine + 2-Oxoglutarate <=> 4-Methyl-2-oxopentanoate + L-Glutamate (R01090, EC 2.6.1.42). Catalysed by branched-chain amino acid aminotransferase: PTQ19_06365.

Modules complete in this genome
  Valine/isoleucine biosynthesis, pyruvate => valine / 2-oxobutanoate => isoleucine (M00019)
  Isoleucine biosynthesis, threonine => 2-oxobutanoate => isoleucine (M00570)
  Leucine biosynthesis, 2-oxoisovalerate => 2-oxoisocaproate (M00432)
